Pathway: Cobalamin transport and metabolism - Desulfobulbus oligotrophicus
KEGG pathway dog04980
Organism: Desulfobulbus oligotrophicus (Prokaryotes > Bacteria > Thermodesulfobacteriota > Desulfobulbus)
Genes are placed on KEGG's reference pathway by orthology. The organism may not use every step.
Class: Organismal Systems > Digestive system

## Interactions and regulation (reference wiring, genes placed by orthology)
  HP555_09550 [MMAB] activates Cob(II)alamin by binding.
  Cobamide coenzyme activates scpA/HP555_03640 [MUT].
  Cobamide coenzyme binds meaB.
  meaB binds scpA/HP555_03640 [MUT].

## Genes
  HP555_09550: cob(I)yrinic acid a,c-diamide adenosyltransferase [K00798; EC 2.5.1.17]
  meaB (HP555_03630): methylmalonyl Co-A mutase-associated GTPase MeaB [K07588; EC 3.6.5.-]
  meaB (HP555_09535): methylmalonyl Co-A mutase-associated GTPase MeaB [K07588; EC 3.6.5.-]
  scpA (HP555_03635): methylmalonyl-CoA mutase [K01847; EC 5.4.99.2]
  HP555_03640: methylmalonyl-CoA mutase [K01847; EC 5.4.99.2]
  scpA (HP555_09540): methylmalonyl-CoA mutase [K01847; EC 5.4.99.2]
  HP555_00730: dihydropteroate synthase [K00548; EC 2.1.1.13]
  HP555_00735: homocysteine S-methyltransferase family protein [K00548; EC 2.1.1.13]
